Photosynthesis > photophosphorylation > photosystem II > assembly > regulatory protein (Psb27)
Setaria viridis, MapMan bin assignment (PLAZA 5.0)

Identifier: 1.1.1.3.8
Parent bin: Photosynthesis > photophosphorylation > photosystem II > assembly

Genes assigned to this bin (1):
- LOC117838489 (photosystem II repair protein PSB27-H1, chloroplastic)
